Organism: Halocella SP3-1, genome GCF_003953885.1 (Clostridia); 13 of 15 orthologous groups of one pathway present.

- AccA, Acetyl-CoA carboxylase alpha subunit (COG0825; EC 6.4.1.2): D7D81_RS17245 (WP_125991264.1, 333 aa)
- AccB, Biotin carboxyl carrier protein (COG0511): D7D81_RS14275 (WP_125990735.1, 148 aa)
- AccD, Acetyl-CoA carboxylase beta subunit (COG0777; EC 6.4.1.2): D7D81_RS17250 (WP_125991265.1, 293 aa)
- FabD, Malonyl CoA-acyl carrier protein transacylase (COG0331; EC 2.3.1.39): D7D81_RS12385 (WP_125990422.1, 308 aa)
- FabH, 3-oxoacyl-[acyl-carrier-protein] synthase III (COG0332; EC 2.3.1.41;EC 2.3.1.180): D7D81_RS12375 (WP_125990420.1, 331 aa), D7D81_RS18510 (WP_125991501.1, 326 aa)
- FabG, 3-oxoacyl-[acyl-carrier-protein] reductase (COG1028; EC 1.1.1.100): D7D81_RS01045 (WP_125986478.1, 257 aa), D7D81_RS01515 (WP_286170057.1, 254 aa), D7D81_RS01975 (WP_205739312.1, 127 aa), D7D81_RS03675 (WP_205739328.1, 253 aa), D7D81_RS03750 (WP_125987441.1, 274 aa), D7D81_RS03775 (WP_125987450.1, 255 aa), D7D81_RS06350 (WP_125988369.1, 262 aa), D7D81_RS06370 (WP_205739356.1, 254 aa), D7D81_RS07145 (WP_125988653.1, 263 aa), D7D81_RS08840 (WP_125989225.1, 257 aa), D7D81_RS10240 (WP_286169551.1, 211 aa), D7D81_RS12390 (WP_125990423.1, 249 aa), D7D81_RS19360 (WP_125991798.1, 253 aa), D7D81_RS20160 (WP_286169552.1, 38 aa)
- FabA, 3-hydroxymyristoyl/3-hydroxydecanoyl-[acyl carrier protein] dehydratase (COG0764; EC 4.2.1.59): D7D81_RS04835 (WP_125987819.1, 142 aa)
- FabB, 3-oxoacyl-[acyl-carrier-protein] synthase (COG0304; EC 2.3.1.41): D7D81_RS12400 (WP_205739210.1, 412 aa)
- PaaJ, Acetyl-CoA acetyltransferase (COG0183; EC 2.3.1.9): D7D81_RS07360 (WP_125988729.1, 392 aa), D7D81_RS18010 (WP_125992353.1, 393 aa)
- FadB, 3-hydroxyacyl-CoA dehydrogenase (COG1250; EC 1.1.1.35): D7D81_RS07350 (WP_125988727.1, 281 aa)
- CaiD, Enoyl-CoA hydratase/carnithine racemase (COG1024; EC 4.2.1.17;EC 4.2.1.149): D7D81_RS07355 (WP_205739368.1, 266 aa), D7D81_RS18200 (WP_125991429.1, 260 aa)
- CaiA, Acyl-CoA dehydrogenase (COG1960; EC 1.3.99.-): D7D81_RS04125 (WP_125987568.1, 378 aa), D7D81_RS07330 (WP_125988719.1, 379 aa)
- AcpP, Acyl carrier protein (COG0236): D7D81_RS12395 (WP_205739453.1, 77 aa)
Not found in this genome: AccC (COG0439), FabI (COG0623)

Pathway or system: Fatty acids biosynthesis.
